MapMan bin: Phytohormone action > gibberellin > biosynthesis > ent-kaurenoic acid oxidase
Species: Calamus simplicifolius
Database: MapMan bin assignment (PLAZA 5.0)
Identifier: 11.6.1.4
Parent bin: Phytohormone action > gibberellin > biosynthesis

Genes assigned to this bin (4):
CALSI_Maker00036050, CALSI_Maker00036027, CALSI_Maker00036044, CALSI_Maker00036041
